A KEGG organism pathway
Organism: Leishmania braziliensis (Eukaryotes > Protists > Euglenozoa > Kinetoplasts)
Derived from the reference map by orthology, which does not show that the pathway is active here.

[Reactions]
1-Phosphatidyl-D-myo-inositol => (GlcNAc)1 (Ino-P)1. UDP-N-acetyl-D-glucosamine + 1-Phosphatidyl-D-myo-inositol <=> UDP + G00143 (R05916, EC 2.4.1.198). Catalysed by phosphatidylinositol N-acetylglucosaminyltransferase subunit A: LBRM_33_1940; phosphatidylinositol N-acetylglucosaminyltransferase subunit C: LBRM_35_1900; phosphatidylinositol N-acetylglucosaminyltransferase subunit P: LBRM_35_5000; dolichol phosphate-mannose biosynthesis regulatory protein: LBRM_15_0840.
(GlcNAc)1 (Ino-P)1 => (GlcN)1 (Ino-P)1. G00143 + H2O <=> G00144 + Acetate (R05917, EC 3.5.1.89). Catalysed by N-acetylglucosaminylphosphatidylinositol deacetylase: LBRM_09_0060.
(GlcN)1 (Ino(acyl)-P)1 => (GlcN)1 (Ino(acyl)-P)1 (Man)1. Dolichyl phosphate D-mannose + G00145 <=> Dolichyl phosphate + G00146 (R05919, EC 2.4.1.-). Catalysed by GPI mannosyltransferase 1 subunit M: GPI14 (LBRM_30_1970).
(GlcN)1 (Ino(acyl)-P)1 (Man)3 (EtN)1 (P)1 => (GlcN)1 (Ino(acyl)-P)1 (Man)3 (EtN)2 (P)2. Phosphatidylethanolamine + G00149 <=> 1,2-Diacyl-sn-glycerol + G13044 (R08107, EC 2.7.-.-). Catalysed by GPI ethanolamine phosphate transferase 3 subunit O: LBRM_24_0340.
(GlcN)1 (Ino(acyl)-P)1 (Man)4 (EtN)1 (P)1 + Phosphatidylethanolamine => (GlcN)1 (Ino(acyl)-P)1 (Man)4 (EtN)2 (P)2. Phosphatidylethanolamine + G00140 <=> 1,2-Diacyl-sn-glycerol + G00141 (R05923, EC 2.7.-.-). Catalysed by GPI ethanolamine phosphate transferase 3 subunit O: LBRM_24_0340.
Cerotoyl-CoA + C22967 => C22968. C22967 + Cerotoyl-CoA <=> C22968 + CoA (R13397). Catalysed by membrane-bound O-acyltransferase GUP1_2: LBRM_19_1560, LBRM_19_1580, LBRM_19_1590.

[Other genes on the map]
GPI8 (LBRM_18_0380): putative GPI-anchor transamidase subunit 8 (GPI8) [K05290]

[Compounds on the reference map, across all species]
Palmitoyl-CoA; Ethanolamine phosphate; Phosphatidylethanolamine; 1-Phosphatidyl-D-myo-inositol; (GlcNAc)1 (Ino-P)1; (GlcN)1 (Ino-P)1; (GlcN)1 (Ino(acyl)-P)1; (GlcN)1 (Ino(acyl)-P)1 (Man)1; (GlcN)1 (Ino(acyl)-P)1 (Man)2 (EtN)1 (P)1; (GlcN)1 (Ino(acyl)-P)1 (Man)3 (EtN)1 (P)1; UDP-N-acetyl-D-glucosamine; Dolichyl phosphate D-mannose; 6-(alpha-D-glucosaminyl)-1D-myo-inositol; (GlcN)1 (Ino(acyl)-P)1 (Man)3 (EtN)2 (P)2; (GlcN)1 (Man)3 (EtN)2 (P)2 (protein)1 (Ino-P)1; (GlcN)1 (Ino(acyl)-P)1 (Man)2; (GlcN)1 (Ino(acyl)-P)1 (Man)3 (EtN)3 (P)3 (protein)1; (GlcN)1 (Man)3 (EtN)3 (P)3 (protein)1 (Ino-P)1; (GlcN)1 (Ino(acyl)-P)1 (Man)3 (EtN)3 (P)3

Name of this pathway: Glycosylphosphatidylinositol (GPI)-anchor biosynthesis - Leishmania braziliensis
KEGG pathway lbz00563
Class: Metabolism > Glycan biosynthesis and metabolism

Cell surface proteins can be attached to the cell membrane via the glycolipid structure called glycosylphosphatidylinositol (GPI) anchor. Hundreds of GPI-anchored proteins have been identified in many eukaryotes ranging from protozoa and fungi to mammals. All protein-linked GPI anchors share a common core structure, characterized by the substructure Man (a1-4) GlcN (a1-6) myo-inositol-1P-lipid. Biosynthesis of GPI anchors proceeds in three stages: (i) preassembly of a GPI precursor in the ER membrane, (ii) attachment of the GPI to the C-terminus of a newly synthesized protein in the lumen of the ER, and (iii) lipid remodeling and/or carbohydrate side-chain modifications in the ER and the Golgi. Defects of GPI anchor biosynthesis gene result in a genetic disorder, paroxysmal nocturnal hemoglobinuria.

[Related pathways]
N-Glycan biosynthesis; Glycerophospholipid metabolism
